Capsule polysaccharide biosynthesis in Liquorilactobacillus vini DSM 20605

Class: Capsule biogenesis. Proteins placed by automatic annotation (unreviewed entries).

Member: non-specific protein-tyrosine kinase (EC 2.7.10.2). Genes: FD21_GL001408 (A0A0R2CCN1)
  L-tyrosyl-[protein] + ATP = O-phospho-L-tyrosyl-[protein] + ADP + H(+) [RHEA:10596]
